A KEGG organism pathway
Organism: Kitasatospora hibisci (Prokaryotes > Bacteria > Actinomycetota > Kitasatospora)
Projected from a reference pathway through KEGG orthologs, so not all of it need apply to this organism.
Only part of this genome's gene assignments is listed here.

Reactions:
  L-Methionine => S-Adenosyl-L-methionine. Orthophosphate + Diphosphate + S-Adenosyl-L-methionine <=> ATP + L-Methionine + H2O (R00177, EC 2.5.1.6). Catalysed by S-adenosylmethionine synthetase: metK (ACF9IK_28780).
  cis-beta-D-Glucosyl-2-hydroxycinnamate => cis-2-Hydroxycinnamate. cis-beta-D-Glucosyl-2-hydroxycinnamate + H2O <=> cis-2-Hydroxycinnamate + D-Glucose (R04998, EC 3.2.1.21). Catalysed by beta-glucosidase: ACF9IK_15140.

The pathway described above: Biosynthesis of various plant secondary metabolites - Kitasatospora hibisci
KEGG pathway knb00999
Class: Metabolism > Biosynthesis of other secondary metabolites
